Pathway: Glutathione metabolism - Morococcus cerebrosus
KEGG pathway mcer00480
Organism: Morococcus cerebrosus (Prokaryotes > Bacteria > Betaproteobacteria > Morococcus)
Genes are placed on KEGG's reference pathway by orthology. The organism may not use every step.
Class: Metabolism > Metabolism of other amino acids

Glutathione biosynthesis, glutamate => glutathione (module M00118, complete in this genome):
Step 1: L-Glutamate => gamma-L-Glutamyl-L-cysteine. ATP + L-Glutamate + L-Cysteine <=> ADP + Orthophosphate + gamma-L-Glutamyl-L-cysteine (R00894, EC 6.3.2.2). Catalysed by glutamate---cysteine ligase: gshA (MON37_05500).
Step 2: gamma-L-Glutamyl-L-cysteine => Glutathione. ATP + gamma-L-Glutamyl-L-cysteine + Glycine <=> ADP + Orthophosphate + Glutathione (R00497, EC 6.3.2.3). Catalysed by glutathione synthase: gshB (MON37_03165).

Further reactions:
Glutathione => Cys-Gly + L-Glutamate. Glutathione + H2O <=> Cys-Gly + L-Glutamate (R00494, EC 3.4.19.13). Catalysed by gamma-glutamyltranspeptidase / glutathione hydrolase: ggt (MON37_11445).
Cys-Gly => Glycine + L-Cysteine. Cys-Gly + H2O <=> L-Cysteine + Glycine (R00899, EC 3.4.11.1, 3.4.11.2). Catalysed by leucyl aminopeptidase: MON37_03880; aminopeptidase N: pepN (MON37_08320).
Glutathione + L-Amino acid => (5-L-Glutamyl)-L-amino acid + Cys-Gly. Glutathione + L-Amino acid <=> Cys-Gly + (5-L-Glutamyl)-L-amino acid (R01262, EC 2.3.2.2). Catalysed by gamma-glutamyltranspeptidase / glutathione hydrolase: ggt.
RX + Glutathione => R-S-Glutathione. RX + Glutathione <=> Halide + R-S-Glutathione (R03522, EC 2.5.1.18). Catalysed by glutathione S-transferase: MON37_01675, MON37_03385, MON37_03550.
R-S-Glutathione => R-S-Cysteinylglycine + L-Glutamate. R-S-Glutathione + H2O <=> R-S-Cysteinylglycine + L-Glutamate (R03916, EC 2.3.2.2). Catalysed by gamma-glutamyltranspeptidase / glutathione hydrolase: ggt.
R-S-Cysteinylglycine => S-Substituted L-cysteine + Glycine. R-S-Cysteinylglycine + H2O <=> S-Substituted L-cysteine + Glycine (R04951, EC 3.4.11.1, 3.4.11.2). Catalysed by leucyl aminopeptidase: MON37_03880; aminopeptidase N: pepN.
Glutathione => Glutathione disulfide. 2 Glutathione + ROOH <=> Glutathione disulfide + H2O + ROH (R12578, EC 1.11.1.27). Catalysed by glutathione-dependent peroxiredoxin: MON37_02465.
NADP+ => NADPH. Isocitrate + NADP+ <=> 2-Oxoglutarate + CO2 + NADPH + H+ (R00267, EC 1.1.1.42). Catalysed by isocitrate dehydrogenase: MON37_08095.
NADP+ => NADPH. 6-Phospho-D-gluconate + NADP+ <=> D-Ribulose 5-phosphate + CO2 + NADPH + H+ (R01528, EC 1.1.1.44). Catalysed by 6-phosphogluconate dehydrogenase: gnd (MON37_11450).
NADP+ => NADPH. beta-D-Glucose 6-phosphate + NADP+ <=> D-Glucono-1,5-lactone 6-phosphate + NADPH + H+ (R02736, EC 1.1.1.363, 1.1.1.49). Catalysed by glucose-6-phosphate 1-dehydrogenase: zwf (MON37_02280).
Putrescine => Spermidine. S-Adenosylmethioninamine + Putrescine <=> 5'-Methylthioadenosine + Spermidine (R01920, EC 2.5.1.16). Catalysed by spermidine synthase: MON37_05775, MON37_08115.
Cadaverine => Aminopropylcadaverine. S-Adenosylmethioninamine + Cadaverine <=> 5'-Methylthioadenosine + Aminopropylcadaverine (R08359, EC 2.5.1.16). Catalysed by spermidine synthase: MON37_05775, MON37_08115.

Modules complete in this genome:
Glutathione biosynthesis, glutamate => glutathione (M00118)
